One subsystem of AGORA2 Enterococcus faecalis ERR1203928, a genome-scale metabolic model of Enterococcus faecalis ERR1203928, version 2.01: 158 reactions and 166 genes (part 2 of 2).

72. Transport of Glycylleucine by the Apical Pept1 Amino Acid Transporters
   Glycylleucine [extracellular space] + H+ [extracellular space] → Glycylleucine [cytosol] + H+ [cytosol]
   Genes: (ERR1203928.contigs.RAST.CDS.867 or ERR1203928.contigs.RAST.CDS.1140) or (ERR1203928.contigs.RAST.CDS.1142 or ERR1203928.contigs.RAST.CDS.869) or (ERR1203928.contigs.RAST.CDS.868 or ERR1203928.contigs.RAST.CDS.1139) or (ERR1203928.contigs.RAST.CDS.38 or ERR1203928.contigs.RAST.CDS.515 or ERR1203928.contigs.RAST.CDS.2091 or ERR1203928.contigs.RAST.CDS.1189 or ERR1203928.contigs.RAST.CDS.1269 or ERR1203928.contigs.RAST.CDS.2367 or ERR1203928.contigs.RAST.CDS.558 or ERR1203928.contigs.RAST.CDS.1143 or ERR1203928.contigs.RAST.CDS.1158 or ERR1203928.contigs.RAST.CDS.514 or ERR1203928.contigs.RAST.CDS.872 or ERR1203928.contigs.RAST.CDS.2781)
   MetaNetX MNXR100350

73. Glycyl-L-methionine transport via ABC system
   ATP [cytosol] + Glycyl-L-methionine [extracellular space] + H2O [cytosol] → ADP [cytosol] + Glycyl-L-methionine [cytosol] + H+ [cytosol] + phosphate [cytosol]
   Genes: (ERR1203928.contigs.RAST.CDS.867 or ERR1203928.contigs.RAST.CDS.1140) or (ERR1203928.contigs.RAST.CDS.869 or ERR1203928.contigs.RAST.CDS.1142) or (ERR1203928.contigs.RAST.CDS.1139 or ERR1203928.contigs.RAST.CDS.868) or (ERR1203928.contigs.RAST.CDS.558 or ERR1203928.contigs.RAST.CDS.2367 or ERR1203928.contigs.RAST.CDS.1269 or ERR1203928.contigs.RAST.CDS.2091 or ERR1203928.contigs.RAST.CDS.1189 or ERR1203928.contigs.RAST.CDS.515 or ERR1203928.contigs.RAST.CDS.38 or ERR1203928.contigs.RAST.CDS.2781 or ERR1203928.contigs.RAST.CDS.872 or ERR1203928.contigs.RAST.CDS.1158 or ERR1203928.contigs.RAST.CDS.514 or ERR1203928.contigs.RAST.CDS.1143)
   MetaNetX MNXR66730

74. Glycyl-L-phenylalanine transport via ABC system
   ATP [cytosol] + Glycylphenylalanine [extracellular space] + H2O [cytosol] → ADP [cytosol] + Glycylphenylalanine [cytosol] + H+ [cytosol] + phosphate [cytosol]
   Genes: (ERR1203928.contigs.RAST.CDS.1140 or ERR1203928.contigs.RAST.CDS.867) or (ERR1203928.contigs.RAST.CDS.1142 or ERR1203928.contigs.RAST.CDS.869) or (ERR1203928.contigs.RAST.CDS.1139 or ERR1203928.contigs.RAST.CDS.868) or (ERR1203928.contigs.RAST.CDS.1143 or ERR1203928.contigs.RAST.CDS.872 or ERR1203928.contigs.RAST.CDS.2781 or ERR1203928.contigs.RAST.CDS.1158 or ERR1203928.contigs.RAST.CDS.514 or ERR1203928.contigs.RAST.CDS.38 or ERR1203928.contigs.RAST.CDS.1189 or ERR1203928.contigs.RAST.CDS.2091 or ERR1203928.contigs.RAST.CDS.515 or ERR1203928.contigs.RAST.CDS.1269 or ERR1203928.contigs.RAST.CDS.2367 or ERR1203928.contigs.RAST.CDS.558)
   MetaNetX MNXR29610

75. Glycyl-L-proline transport via ABC system
   ATP [cytosol] + Glycylproline [extracellular space] + H2O [cytosol] → ADP [cytosol] + Glycylproline [cytosol] + H+ [cytosol] + phosphate [cytosol]
   Genes: (ERR1203928.contigs.RAST.CDS.867 or ERR1203928.contigs.RAST.CDS.1140) or (ERR1203928.contigs.RAST.CDS.1142 or ERR1203928.contigs.RAST.CDS.869) or (ERR1203928.contigs.RAST.CDS.868 or ERR1203928.contigs.RAST.CDS.1139) or (ERR1203928.contigs.RAST.CDS.558 or ERR1203928.contigs.RAST.CDS.2367 or ERR1203928.contigs.RAST.CDS.1269 or ERR1203928.contigs.RAST.CDS.38 or ERR1203928.contigs.RAST.CDS.2091 or ERR1203928.contigs.RAST.CDS.515 or ERR1203928.contigs.RAST.CDS.1189 or ERR1203928.contigs.RAST.CDS.514 or ERR1203928.contigs.RAST.CDS.1158 or ERR1203928.contigs.RAST.CDS.872 or ERR1203928.contigs.RAST.CDS.2781 or ERR1203928.contigs.RAST.CDS.1143)
   MetaNetX MNXR27780

76. Glycyl-L-tyrosine transport via ABC system
   ATP [cytosol] + Glycyl-L-tyrosine [extracellular space] + H2O [cytosol] → ADP [cytosol] + Glycyl-L-tyrosine [cytosol] + H+ [cytosol] + phosphate [cytosol]
   Genes: (ERR1203928.contigs.RAST.CDS.1140 or ERR1203928.contigs.RAST.CDS.867) or (ERR1203928.contigs.RAST.CDS.1142 or ERR1203928.contigs.RAST.CDS.869) or (ERR1203928.contigs.RAST.CDS.1139 or ERR1203928.contigs.RAST.CDS.868) or (ERR1203928.contigs.RAST.CDS.2091 or ERR1203928.contigs.RAST.CDS.1189 or ERR1203928.contigs.RAST.CDS.515 or ERR1203928.contigs.RAST.CDS.38 or ERR1203928.contigs.RAST.CDS.558 or ERR1203928.contigs.RAST.CDS.2367 or ERR1203928.contigs.RAST.CDS.1269 or ERR1203928.contigs.RAST.CDS.1143 or ERR1203928.contigs.RAST.CDS.2781 or ERR1203928.contigs.RAST.CDS.872 or ERR1203928.contigs.RAST.CDS.1158 or ERR1203928.contigs.RAST.CDS.514)
   MetaNetX MNXR29611

77. Glycine Reversible Transport via Proton Symport
   Glycine [extracellular space] + H+ [extracellular space] ⇌ Glycine [cytosol] + H+ [cytosol]
   MetaNetX MNXR100368

78. guanine transport in via proton symport
   Guanine [extracellular space] + H+ [extracellular space] → Guanine [cytosol] + H+ [cytosol]

79. H2O Transport via Diffusion
   H2O [extracellular space] ⇌ H2O [cytosol]
   MetaNetX MNXR98641

80. Heme transport via ABC system, EC 3.6.3.41
   ATP [cytosol] + H2O [cytosol] + Protoheme [extracellular space] → ADP [cytosol] + H+ [cytosol] + Protoheme [cytosol] + phosphate [cytosol]
   MetaNetX MNXR76153

81. Mercury (Hg+2) ABC transporter
   ATP [cytosol] + H2O [cytosol] + Hg2+ [cytosol] → ADP [cytosol] + H+ [cytosol] + Hg2+ [extracellular space] + phosphate [cytosol]
   Genes: ERR1203928.contigs.RAST.CDS.2632 or ERR1203928.contigs.RAST.CDS.1313 or ERR1203928.contigs.RAST.CDS.2408 or ERR1203928.contigs.RAST.CDS.922
   MetaNetX MNXR2956

82. L-histidine reversible transport via proton symport
   H+ [extracellular space] + L-histidine [extracellular space] ⇌ H+ [cytosol] + L-histidine [cytosol]
   MetaNetX MNXR2972

83. Hypoxanthine Transport
   Hypoxanthine [extracellular space] ⇌ Hypoxanthine [cytosol]
   Genes: ERR1203928.contigs.RAST.CDS.341 or ERR1203928.contigs.RAST.CDS.234
   MetaNetX MNXR100749

84. L-isoleucine reversible transport via proton symport
   H+ [extracellular space] + L-isoleucine [extracellular space] ⇌ H+ [cytosol] + L-isoleucine [cytosol]
   Genes: ERR1203928.contigs.RAST.CDS.702
   MetaNetX MNXR3095

85. Lactose transport via PEP:Pyr PTS, EC 2.8.3.1
   Lactose [extracellular space] + Phosphoenolpyruvate [cytosol] → Lactose 6-phosphate [cytosol] + Pyruvate [cytosol]
   Genes: ERR1203928.contigs.RAST.CDS.800 or ERR1203928.contigs.RAST.CDS.801 or ERR1203928.contigs.RAST.CDS.800
   MetaNetX MNXR3198

86. L-leucine reversible transport via proton symport
   H+ [extracellular space] + L-leucine [extracellular space] ⇌ H+ [cytosol] + L-leucine [cytosol]
   Genes: ERR1203928.contigs.RAST.CDS.702
   MetaNetX MNXR3223

87. L-lysine reversible transport via proton symport
   H+ [extracellular space] + L-lysine [extracellular space] ⇌ H+ [cytosol] + L-lysine [cytosol]
   MetaNetX MNXR3355

88. L-Lactate Reversible Transport via Proton Symport
   H+ [extracellular space] + L-lactate [extracellular space] ⇌ H+ [cytosol] + L-lactate [cytosol]
   MetaNetX MNXR101277

89. maltohexaose transport via ABC system
   ATP [cytosol] + H2O [cytosol] + Maltohexaose [extracellular space] → ADP [cytosol] + H+ [cytosol] + Maltohexaose [cytosol] + phosphate [cytosol]
   Genes: ERR1203928.contigs.RAST.CDS.2039 or ERR1203928.contigs.RAST.CDS.2038 or ERR1203928.contigs.RAST.CDS.2040
   MetaNetX MNXR55687

90. Maltotriose transport via ABC system, EC 3.6.3
   ATP [cytosol] + H2O [cytosol] + maltotriose [extracellular space] → ADP [cytosol] + H+ [cytosol] + maltotriose [cytosol] + phosphate [cytosol]
   Genes: ERR1203928.contigs.RAST.CDS.2040 and unknown gene and ERR1203928.contigs.RAST.CDS.2038 and ERR1203928.contigs.RAST.CDS.2039
   MetaNetX MNXR55689

91. maltose transport via ABC system, EC 3.6.3.19
   ATP [cytosol] + H2O [cytosol] + Maltose [extracellular space] → ADP [cytosol] + H+ [cytosol] + Maltose [cytosol] + phosphate [cytosol]
   Genes: (ERR1203928.contigs.RAST.CDS.1760 and ERR1203928.contigs.RAST.CDS.1762 and ERR1203928.contigs.RAST.CDS.1761) or ERR1203928.contigs.RAST.CDS.841 or (ERR1203928.contigs.RAST.CDS.2040 and ERR1203928.contigs.RAST.CDS.2039 and ERR1203928.contigs.RAST.CDS.2038)
   MetaNetX MNXR3403

92. maltose transport via PEP:Pyr PTS
   Maltose [extracellular space] + Phosphoenolpyruvate [cytosol] → Maltose 6-phosphate [cytosol] + Pyruvate [cytosol]
   Genes: unknown gene and (ERR1203928.contigs.RAST.CDS.822 or ERR1203928.contigs.RAST.CDS.526) and (ERR1203928.contigs.RAST.CDS.526 or ERR1203928.contigs.RAST.CDS.822) and ERR1203928.contigs.RAST.CDS.1359
   MetaNetX MNXR3404

93. L-malate reversible transport via proton symport
   H+ [extracellular space] + L-malate [extracellular space] ⇌ H+ [cytosol] + L-malate [cytosol]
   MetaNetX MNXR3409

94. mannose transport via ABC transporter
   ATP [cytosol] + H2O [cytosol] + D-Mannose [extracellular space] → ADP [cytosol] + H+ [cytosol] + D-Mannose [cytosol] + phosphate [cytosol]

95. D-mannose transport via PEP:Pyr PTS
   D-Mannose [extracellular space] + Phosphoenolpyruvate [cytosol] → D-Mannose 6-phosphate [cytosol] + Pyruvate [cytosol]
   Genes: (ERR1203928.contigs.RAST.CDS.426 or ERR1203928.contigs.RAST.CDS.1505 or ERR1203928.contigs.RAST.CDS.521) or (unknown gene and (ERR1203928.contigs.RAST.CDS.427 or ERR1203928.contigs.RAST.CDS.520 or ERR1203928.contigs.RAST.CDS.1506) and ERR1203928.contigs.RAST.CDS.1359 and (ERR1203928.contigs.RAST.CDS.137 or ERR1203928.contigs.RAST.CDS.1507 or ERR1203928.contigs.RAST.CDS.1 or ERR1203928.contigs.RAST.CDS.518 or ERR1203928.contigs.RAST.CDS.519 or ERR1203928.contigs.RAST.CDS.1084) and (ERR1203928.contigs.RAST.CDS.1508 or ERR1203928.contigs.RAST.CDS.519))
   MetaNetX MNXR3429

96. L-methionyl-L-alanine transport via ABC system
   ATP [cytosol] + H2O [cytosol] + L-methionyl-L-alanine [extracellular space] → ADP [cytosol] + H+ [cytosol] + L-methionyl-L-alanine [cytosol] + phosphate [cytosol]
   Genes: (ERR1203928.contigs.RAST.CDS.867 or ERR1203928.contigs.RAST.CDS.1140) or (ERR1203928.contigs.RAST.CDS.869 or ERR1203928.contigs.RAST.CDS.1142) or (ERR1203928.contigs.RAST.CDS.868 or ERR1203928.contigs.RAST.CDS.1139) or (ERR1203928.contigs.RAST.CDS.2781 or ERR1203928.contigs.RAST.CDS.872 or ERR1203928.contigs.RAST.CDS.514 or ERR1203928.contigs.RAST.CDS.1158 or ERR1203928.contigs.RAST.CDS.1143 or ERR1203928.contigs.RAST.CDS.2367 or ERR1203928.contigs.RAST.CDS.1269 or ERR1203928.contigs.RAST.CDS.558 or ERR1203928.contigs.RAST.CDS.2091 or ERR1203928.contigs.RAST.CDS.515 or ERR1203928.contigs.RAST.CDS.1189 or ERR1203928.contigs.RAST.CDS.38)
   MetaNetX MNXR79907

97. D-methionine transport via ABC system
   ATP [cytosol] + H2O [cytosol] + D-Methionine [extracellular space] → ADP [cytosol] + H+ [cytosol] + D-Methionine [cytosol] + phosphate [cytosol]
   Genes: (ERR1203928.contigs.RAST.CDS.2547 or ERR1203928.contigs.RAST.CDS.1622 or ERR1203928.contigs.RAST.CDS.441) and (ERR1203928.contigs.RAST.CDS.1623 or ERR1203928.contigs.RAST.CDS.2548) and unknown gene
   MetaNetX MNXR3489

98. L-methionine S-oxide transport via ABC system
   ATP [cytosol] + H2O [cytosol] + L-Methionine Sulfoxide [extracellular space] → ADP [cytosol] + H+ [cytosol] + L-Methionine Sulfoxide [cytosol] + phosphate [cytosol]
   Genes: (ERR1203928.contigs.RAST.CDS.2547 or ERR1203928.contigs.RAST.CDS.1622 or ERR1203928.contigs.RAST.CDS.441) and unknown gene and (ERR1203928.contigs.RAST.CDS.2548 or ERR1203928.contigs.RAST.CDS.1623)
   MetaNetX MNXR3496

99. L-methionine R-oxide transport via ABC system
   ATP [cytosol] + H2O [cytosol] + L-methionine-R-sulfoxide [extracellular space] → ADP [cytosol] + H+ [cytosol] + L-methionine-R-sulfoxide [cytosol] + phosphate [cytosol]
   Genes: (ERR1203928.contigs.RAST.CDS.1623 or ERR1203928.contigs.RAST.CDS.2548) and unknown gene and (ERR1203928.contigs.RAST.CDS.2547 or ERR1203928.contigs.RAST.CDS.1622 or ERR1203928.contigs.RAST.CDS.441)
   MetaNetX MNXR27805

100. L-methionine transport via ABC system
   ATP [cytosol] + H2O [cytosol] + L-methionine [extracellular space] → ADP [cytosol] + H+ [cytosol] + L-methionine [cytosol] + phosphate [cytosol]
   Genes: (ERR1203928.contigs.RAST.CDS.441 or ERR1203928.contigs.RAST.CDS.1622 or ERR1203928.contigs.RAST.CDS.2547) and unknown gene and (ERR1203928.contigs.RAST.CDS.2548 or ERR1203928.contigs.RAST.CDS.1623)
   MetaNetX MNXR3503

101. Menaquinone Secretion/ Uptake (Menaquinone 8)
   Menaquinone 8 [cytosol] ⇌ Menaquinone 8 [extracellular space]

102. mannitol transport via PEP:Pyr PTS
   D-Mannitol [extracellular space] + Phosphoenolpyruvate [cytosol] → D-Mannitol 1-phosphate [cytosol] + Pyruvate [cytosol]
   Genes: (ERR1203928.contigs.RAST.CDS.1038 or ERR1203928.contigs.RAST.CDS.1035) and unknown gene and (ERR1203928.contigs.RAST.CDS.1038 or ERR1203928.contigs.RAST.CDS.1035) and (ERR1203928.contigs.RAST.CDS.1037 or ERR1203928.contigs.RAST.CDS.1039) and ERR1203928.contigs.RAST.CDS.1359
   MetaNetX MNXR38088

103. manganese transport via ABC system, EC 3.6.3.35
   ATP [cytosol] + H2O [cytosol] + Mn2+ [extracellular space] → ADP [cytosol] + H+ [cytosol] + Mn2+ [cytosol] + phosphate [cytosol]
   Genes: unknown gene and (ERR1203928.contigs.RAST.CDS.281 or ERR1203928.contigs.RAST.CDS.1617) and (ERR1203928.contigs.RAST.CDS.1618 or ERR1203928.contigs.RAST.CDS.282) and (ERR1203928.contigs.RAST.CDS.280 or ERR1203928.contigs.RAST.CDS.1616)
   MetaNetX MNXR19986

104. manganese transport in via proton symport
   H+ [extracellular space] + Mn2+ [extracellular space] → H+ [cytosol] + Mn2+ [cytosol]
   Genes: ERR1203928.contigs.RAST.CDS.41 or ERR1203928.contigs.RAST.CDS.1462
   MetaNetX MNXR69476

105. Menaquinone 7 secretion
   Menaquinone 7 [cytosol] → Menaquinone 7 [extracellular space]

106. Transport of Thf, Extracellular
   5-Methyltetrahydrofolate [cytosol] → 5-Methyltetrahydrofolate [extracellular space]

107. Nicotinic acid transport by proton symport reversible
   H+ [cytosol] + Nicotinate [cytosol] ⇌ H+ [extracellular space] + Nicotinate [extracellular space]

108. Sodium Proton Antiporter (H:Na Is 1:1)
   H+ [extracellular space] + Sodium [cytosol] ⇌ H+ [cytosol] + Sodium [extracellular space]
   Genes: (ERR1203928.contigs.RAST.CDS.983 or ERR1203928.contigs.RAST.CDS.2304) or ((ERR1203928.contigs.RAST.CDS.983 or ERR1203928.contigs.RAST.CDS.2304) and unknown gene)
   MetaNetX MNXR101803

109. Transport of Ammonium ion, EC 3.2.1.18
   Ammonium [extracellular space] ⇌ Ammonium [cytosol]
   MetaNetX MNXR82602

110. nitrite transport in via proton symport, reversible
   H+ [extracellular space] + Nitrite [extracellular space] ⇌ H+ [cytosol] + Nitrite [cytosol]
   Genes: ERR1203928.contigs.RAST.CDS.1169 or ERR1203928.contigs.RAST.CDS.590
   MetaNetX MNXR101984

111. nitrate transport via ABC system
   ATP [cytosol] + H2O [cytosol] + Nitrate [extracellular space] → ADP [cytosol] + H+ [cytosol] + Nitrate [cytosol] + phosphate [cytosol]
   MetaNetX MNXR19979

112. O2 transport in via diffusion
   O2 [extracellular space] → O2 [cytosol]

113. Octadecanoate transport via proton symport
   H+ [extracellular space] + octadecanoate (n-C18:0) [extracellular space] → H+ [cytosol] + octadecanoate (n-C18:0) [cytosol]
   MetaNetX MNXR3943

114. Lead (Pb+2) ABC transporter
   ATP [cytosol] + H2O [cytosol] + Lead [cytosol] → ADP [cytosol] + H+ [cytosol] + Lead [extracellular space] + phosphate [cytosol]
   Genes: ERR1203928.contigs.RAST.CDS.922 or ERR1203928.contigs.RAST.CDS.2408 or ERR1203928.contigs.RAST.CDS.1313 or ERR1203928.contigs.RAST.CDS.2632
   MetaNetX MNXR94339

115. L-phenylalanine reversible transport via proton symport
   H+ [extracellular space] + L-phenylalanine [extracellular space] ⇌ H+ [cytosol] + L-phenylalanine [cytosol]
   MetaNetX MNXR29122

116. phosphate transport via ABC system, EC 3.6.3.27
   ATP [cytosol] + H2O [cytosol] + phosphate [extracellular space] → ADP [cytosol] + H+ [cytosol] + 2 phosphate [cytosol]
   Genes: (ERR1203928.contigs.RAST.CDS.2121 or ERR1203928.contigs.RAST.CDS.2175) and ERR1203928.contigs.RAST.CDS.2122 and ERR1203928.contigs.RAST.CDS.2123 and (ERR1203928.contigs.RAST.CDS.2124 or ERR1203928.contigs.RAST.CDS.2125)
   MetaNetX MNXR4293

117. Transport of Orthophosphate, EC 3.2.1.18
   H+ [extracellular space] + phosphate [extracellular space] ⇌ H+ [cytosol] + phosphate [cytosol]
   Genes: ERR1203928.contigs.RAST.CDS.2505
   MetaNetX MNXR4295

118. Pantothenate transport via ECF transporter
   ATP [cytosol] + H2O [cytosol] + (R)-Pantothenate [extracellular space] → ADP [cytosol] + H+ [cytosol] + phosphate [cytosol] + (R)-Pantothenate [cytosol]

119. Diphosphate export via proton symport
   H+ [cytosol] + Diphosphate [cytosol] → H+ [extracellular space] + Diphosphate [extracellular space]
   Genes: ERR1203928.contigs.RAST.CDS.2505
   MetaNetX MNXR29077

120. L-proline transport via ABC system
   ATP [cytosol] + H2O [cytosol] + L-proline [extracellular space] → ADP [cytosol] + H+ [cytosol] + phosphate [cytosol] + L-proline [cytosol]
   Genes: ERR1203928.contigs.RAST.CDS.1395 or ERR1203928.contigs.RAST.CDS.1394
   MetaNetX MNXR4453

121. Putrescine-ABC transport, EC 3.6.3.31
   ATP [cytosol] + H2O [cytosol] + Putrescine [extracellular space] → ADP [cytosol] + H+ [cytosol] + phosphate [cytosol] + Putrescine [cytosol]
   Genes: unknown gene and (ERR1203928.contigs.RAST.CDS.1648 or ERR1203928.contigs.RAST.CDS.1908 or ERR1203928.contigs.RAST.CDS.2654) and unknown gene and (ERR1203928.contigs.RAST.CDS.2656 or ERR1203928.contigs.RAST.CDS.1905) and (ERR1203928.contigs.RAST.CDS.2655 or ERR1203928.contigs.RAST.CDS.1906) and (ERR1203928.contigs.RAST.CDS.2657 or ERR1203928.contigs.RAST.CDS.1907) and unknown gene
   MetaNetX MNXR29076

122. Pyridoxamine transport via ECF transporter
   ATP [cytosol] + H2O [cytosol] + Pyridoxamine [extracellular space] → ADP [cytosol] + H+ [cytosol] + phosphate [cytosol] + Pyridoxamine [cytosol]

123. Pyridoxine transport via ECF transporter
   ATP [cytosol] + H2O [cytosol] + Pyridoxine [extracellular space] → ADP [cytosol] + H+ [cytosol] + phosphate [cytosol] + Pyridoxine [cytosol]

124. Pyridoxal transport via ECF transporter
   ATP [cytosol] + H2O [cytosol] + Pyridoxal [extracellular space] → ADP [cytosol] + H+ [cytosol] + phosphate [cytosol] + Pyridoxal [cytosol]

125. Ubiquinone-8 uptake via ABC transporter
   ATP [cytosol] + H2O [cytosol] + Ubiquinone-8 [extracellular space] → ADP [cytosol] + H+ [cytosol] + phosphate [cytosol] + Ubiquinone-8 [cytosol]

126. riboflavin transport in via proton symport reversible
   H+ [extracellular space] + Riboflavin [extracellular space] ⇌ H+ [cytosol] + Riboflavin [cytosol]
   Genes: ERR1203928.contigs.RAST.CDS.2336
   MetaNetX MNXR4624

127. salicin transport via PEP:Pyr PTS
   Phosphoenolpyruvate [cytosol] + Salicin [extracellular space] → Pyruvate [cytosol] + Salicin 6-phosphate [cytosol]
   Genes: unknown gene and (ERR1203928.contigs.RAST.CDS.2271 or ERR1203928.contigs.RAST.CDS.957 or ERR1203928.contigs.RAST.CDS.2610 or ERR1203928.contigs.RAST.CDS.2275) and (ERR1203928.contigs.RAST.CDS.2271 or ERR1203928.contigs.RAST.CDS.957 or ERR1203928.contigs.RAST.CDS.2275 or ERR1203928.contigs.RAST.CDS.2610) and ERR1203928.contigs.RAST.CDS.1359 and (ERR1203928.contigs.RAST.CDS.957 or ERR1203928.contigs.RAST.CDS.2610 or ERR1203928.contigs.RAST.CDS.2275 or ERR1203928.contigs.RAST.CDS.2271)
   MetaNetX MNXR55898

128. D sorbitol transport via PEPPyr PTS
   Phosphoenolpyruvate [cytosol] + D-glucitol [extracellular space] → Pyruvate [cytosol] + D-Sorbitol 6-phosphate [cytosol]
   Genes: ERR1203928.contigs.RAST.CDS.1248 and ERR1203928.contigs.RAST.CDS.1249 and ERR1203928.contigs.RAST.CDS.1359 and ERR1203928.contigs.RAST.CDS.1250 and unknown gene
   MetaNetX MNXR4785

129. L-serine reversible transport via proton symport
   H+ [extracellular space] + L-serine [extracellular space] ⇌ H+ [cytosol] + L-serine [cytosol]
   MetaNetX MNXR104352

130. sulfate transport in via proton symport
   H+ [extracellular space] + sulfate [extracellular space] ⇌ H+ [cytosol] + sulfate [cytosol]
   Genes: ERR1203928.contigs.RAST.CDS.1215 or ERR1203928.contigs.RAST.CDS.858
   MetaNetX MNXR4870

131. spermidine transport via ABC system, EC 3.6.3.31
   ATP [cytosol] + H2O [cytosol] + Spermidine [extracellular space] → ADP [cytosol] + H+ [cytosol] + phosphate [cytosol] + Spermidine [cytosol]
   Genes: (ERR1203928.contigs.RAST.CDS.2656 or ERR1203928.contigs.RAST.CDS.1905) and unknown gene and (ERR1203928.contigs.RAST.CDS.1906 or ERR1203928.contigs.RAST.CDS.2655) and (ERR1203928.contigs.RAST.CDS.1907 or ERR1203928.contigs.RAST.CDS.2657) and unknown genes and (ERR1203928.contigs.RAST.CDS.1648 or ERR1203928.contigs.RAST.CDS.1908 or ERR1203928.contigs.RAST.CDS.2654)
   MetaNetX MNXR29075

132. succinate transport via proton symport
   H+ [extracellular space] + Succinate [extracellular space] ⇌ H+ [cytosol] + Succinate [cytosol]
   MetaNetX MNXR4949

133. sucrose transport via PEP:Pyr PTS, EC 2.7.1.69
   Phosphoenolpyruvate [cytosol] + Sucrose [extracellular space] → Pyruvate [cytosol] + Sucrose 6-phosphate [cytosol]
   Genes: unknown gene and ERR1203928.contigs.RAST.CDS.1359 and (ERR1203928.contigs.RAST.CDS.102 or ERR1203928.contigs.RAST.CDS.2498) and (ERR1203928.contigs.RAST.CDS.2498 or ERR1203928.contigs.RAST.CDS.102)
   MetaNetX MNXR4963

134. Tetrahydrofolate secretion
   5,6,7,8-Tetrahydrofolate [cytosol] → 5,6,7,8-Tetrahydrofolate [extracellular space]

135. thiamine transport via ABC system
   ATP [cytosol] + H2O [cytosol] + Thiamin [extracellular space] → ADP [cytosol] + H+ [cytosol] + phosphate [cytosol] + Thiamin [cytosol]
   Genes: unknown gene and ERR1203928.contigs.RAST.CDS.2821 and ERR1203928.contigs.RAST.CDS.2822
   MetaNetX MNXR5051

136. Thiamine Transport in via Proton Antiport
   H+ [cytosol] + Thiamin [extracellular space] ⇌ H+ [extracellular space] + Thiamin [cytosol]
   Genes: ERR1203928.contigs.RAST.CDS.148
   MetaNetX MNXR104829

137. L-threonine reversible transport via proton symport
   H+ [extracellular space] + L-threonine [extracellular space] ⇌ H+ [cytosol] + L-threonine [cytosol]
   MetaNetX MNXR5067

138. Trimethylamine N-oxide transport via proton symport, reversible
   H+ [extracellular space] + Trimethylamine N-oxide [extracellular space] ⇌ H+ [cytosol] + Trimethylamine N-oxide [cytosol]

139. Trimethylamine transport via proton symport, reversible
   H+ [extracellular space] + trimethylamine [extracellular space] ⇌ H+ [cytosol] + trimethylamine [cytosol]

140. trehalose transport via PEP:Pyr PTS, EC 2.7.1.69
   Phosphoenolpyruvate [cytosol] + Trehalose [extracellular space] → Pyruvate [cytosol] + alpha,alpha-Trehalose 6-phosphate [cytosol]
   Genes: ERR1203928.contigs.RAST.CDS.1359 and unknown gene and ERR1203928.contigs.RAST.CDS.1752 and ERR1203928.contigs.RAST.CDS.1752
   MetaNetX MNXR5126

141. L-tryptophan reversible transport via proton symport
   H+ [extracellular space] + L-tryptophan [extracellular space] ⇌ H+ [cytosol] + L-tryptophan [cytosol]
   MetaNetX MNXR5145

142. Tyramine transport in via proton symport reversible
   H+ [extracellular space] + Tyramine [extracellular space] ⇌ H+ [cytosol] + Tyramine [cytosol]

143. L-tyrosine reversible transport via proton symport
   H+ [extracellular space] + L-tyrosine [extracellular space] ⇌ H+ [cytosol] + L-tyrosine [cytosol]
   MetaNetX MNXR5180

144. uracil transport in via proton symport
   H+ [extracellular space] + uracil [extracellular space] → H+ [cytosol] + uracil [cytosol]
   Genes: ERR1203928.contigs.RAST.CDS.148 or ERR1203928.contigs.RAST.CDS.2160

145. L-valine reversible transport via proton symport
   H+ [extracellular space] + L-valine [extracellular space] ⇌ H+ [cytosol] + L-valine [cytosol]
   Genes: ERR1203928.contigs.RAST.CDS.702
   MetaNetX MNXR5323

146. xanthine transport in via proton symport
   H+ [extracellular space] + Xanthine [extracellular space] → H+ [cytosol] + Xanthine [cytosol]
   Genes: ERR1203928.contigs.RAST.CDS.2429

147. zinc transport via ABC system, EC 3.6.3.5
   ATP [cytosol] + H2O [cytosol] + Zinc [extracellular space] → ADP [cytosol] + H+ [cytosol] + phosphate [cytosol] + Zinc [cytosol]
   Genes: ERR1203928.contigs.RAST.CDS.552 and ERR1203928.contigs.RAST.CDS.551 and ERR1203928.contigs.RAST.CDS.553
   MetaNetX MNXR5385

148. Major Facilitator (Mfs) Tcdb:2.A.18.6.3
   L-glutamate [extracellular space] + Sodium [extracellular space] → L-glutamate [cytosol] + Sodium [cytosol]
   Genes: ERR1203928.contigs.RAST.CDS.1019

149. Major Facilitator(MFS) TCDB:2.A.1.14.6
   Chloride [extracellular space] ⇌ Chloride [cytosol]
   MetaNetX MNXR1218

150. Copper transport via ABC system, EC 3.6.3.4
   ATP [cytosol] + Cu2+ [extracellular space] + H2O [cytosol] → ADP [cytosol] + Cu2+ [cytosol] + H+ [cytosol] + phosphate [cytosol]
   Genes: ERR1203928.contigs.RAST.CDS.985 or ERR1203928.contigs.RAST.CDS.1313 or ERR1203928.contigs.RAST.CDS.2632 or ERR1203928.contigs.RAST.CDS.2408 or ERR1203928.contigs.RAST.CDS.922
   MetaNetX MNXR19990

151. Copper export via ATPase, EC 3.6.3, 3.6.3.4
   ATP [cytosol] + Cu2+ [cytosol] + H2O [cytosol] → ADP [cytosol] + Cu2+ [extracellular space] + H+ [cytosol] + phosphate [cytosol]
   Genes: ERR1203928.contigs.RAST.CDS.2408 or ERR1203928.contigs.RAST.CDS.922 or ERR1203928.contigs.RAST.CDS.2632 or ERR1203928.contigs.RAST.CDS.1313 or ERR1203928.contigs.RAST.CDS.985
   MetaNetX MNXR19990

152. potassium transport via uniport reversible (facilitated diffusion)
   potassium [extracellular space] ⇌ potassium [cytosol]
   MetaNetX MNXR3189

153. potassium proton antiporter irreversible
   H+ [extracellular space] + potassium [cytosol] → H+ [cytosol] + potassium [extracellular space]
   Genes: ERR1203928.contigs.RAST.CDS.982 or ERR1203928.contigs.RAST.CDS.317

154. ammonium transport out via K+ antiport
   potassium [cytosol] + Ammonium [extracellular space] → potassium [extracellular space] + Ammonium [cytosol]
   Genes: ERR1203928.contigs.RAST.CDS.100
   MetaNetX MNXR83450

155. magnesium transport via ABC system, EC 3.6.3.2
   ATP [cytosol] + H2O [cytosol] + magnesium [extracellular space] → ADP [cytosol] + H+ [cytosol] + magnesium [cytosol] + phosphate [cytosol]
   MetaNetX MNXR3513

156. magnesium transport in/out via permease (no H+)
   magnesium [cytosol] ⇌ magnesium [extracellular space]
   Genes: ERR1203928.contigs.RAST.CDS.185
   MetaNetX MNXR3516

157. D-ribose transport out via ABC system
   ATP [cytosol] + H2O [cytosol] + D-ribose [cytosol] → ADP [cytosol] + H+ [cytosol] + phosphate [cytosol] + D-ribose [extracellular space]
   Genes: unknown gene and ERR1203928.contigs.RAST.CDS.347 and unknown genes
   MetaNetX MNXR69860

158. D-ribose transport via ABC system, EC 3.6.3.17
   ATP [cytosol] + H2O [cytosol] + D-ribose [extracellular space] → ADP [cytosol] + H+ [cytosol] + phosphate [cytosol] + D-ribose [cytosol]
   Genes: (ERR1203928.contigs.RAST.CDS.347 and unknown genes or ERR1203928.contigs.RAST.CDS.346
   MetaNetX MNXR69860

Subsystem: Transport, extracellular